# Riboflavin metabolism - Sitophilus oryzae (rice weevil)
KEGG pathway soy00740
Organism: Sitophilus oryzae (rice weevil) (Eukaryotes > Animals > Insects > Coleoptera)
Genes are placed on KEGG's reference pathway by orthology. The organism may not use every step.
Class: Metabolism > Metabolism of cofactors and vitamins

[Reactions]
Riboflavin => FMN. ATP + Riboflavin <=> ADP + FMN (R00549, EC 2.7.1.26). Catalysed by riboflavin kinase: 115889289.
FMN => FAD. ATP + FMN <=> Diphosphate + FAD (R00161, EC 2.7.7.2). Catalysed by FAD synthetase: 115875225, 115876240.
FMN => Riboflavin. FMN + H2O <=> Riboflavin + Orthophosphate (R00548, EC 3.1.3.2). Catalysed by low molecular weight phosphotyrosine protein phosphatase: 115888862; lysosomal acid phosphatase: 115875033, Acph-1 (115875940).
Riboflavin => Reduced riboflavin. Reduced riboflavin + NADP+ <=> Riboflavin + NADPH + H+ (R05707, EC 1.5.1.30). Catalysed by biliverdin reductase / flavin reductase: 115876520.
FAD => FADH2. FAD + NADPH + H+ <=> FADH2 + NADP+ (R09520, EC 1.5.1.30). Catalysed by biliverdin reductase / flavin reductase: 115876520.
